Ommochrome biosynthesis in Helicoverpa zea

Class: Pigment biosynthesis. Proteins placed by automatic annotation (unreviewed entries).

Member: tryptophan 2,3-dioxygenase (EC 1.13.11.11). Genes: A0A2R4AL92
  L-tryptophan + O2 = N-formyl-L-kynurenine [RHEA:24536]
